Pentose and glucuronate interconversions - Chlorobium chlorochromatii
KEGG pathway cch00040
Organism: Chlorobium chlorochromatii (Prokaryotes > Bacteria > Chlorobiota > Chlorobium)
Genes are placed on KEGG's reference pathway by orthology. The organism may not use every step.
Class: Metabolism > Carbohydrate metabolism

## Reactions
UDP-glucose <=> UDP-glucuronate. UDP-glucose + H2O + 2 NAD+ <=> UDP-glucuronate + 2 NADH + 2 H+ (R00286, EC 1.1.1.22). Catalysed by UDPglucose 6-dehydrogenase: Cag_0821.
D-Ribulose 5-phosphate <=> D-Xylulose 5-phosphate (R01529, EC 5.1.3.1). Catalysed by ribulose-phosphate 3-epimerase: Cag_0175.
